Target: Iqch
Organism: Rattus norvegicus (translated from human by orthology)
Identifier: D4A855

Regulation collected from pathway and interaction resources:
- A0A0G2JSI8 regulates transcription of Iqch [HTRIdb; PMID 20610535]
- Foxp3 regulates transcription of Iqch [HTRIdb; PMID 20554955]
- Binding partners, no direction known: App [HINT, InnateDB; PMID 21244100, 21832049]